Glycolysis / Gluconeogenesis - Delphinapterus leucas (beluga whale)
KEGG pathway dle00010
Organism: Delphinapterus leucas (beluga whale) (Eukaryotes > Animals > Mammals > Artiodactyla)
Derived from the reference map by orthology, which does not show that the pathway is active here.
Class: Metabolism > Carbohydrate metabolism

Glycolysis is the process of converting glucose into pyruvate and generating small amounts of ATP (energy) and NADH (reducing power). It is a central pathway that produces important precursor metabolites: six-carbon compounds of glucose-6P and fructose-6P and three-carbon compounds of glycerone-P, glyceraldehyde-3P, glycerate-3P, phosphoenolpyruvate, and pyruvate. Acetyl-CoA, another important precursor metabolite, is produced by oxidative decarboxylation of pyruvate. When the enzyme genes of this pathway are examined in completely sequenced genomes, the reaction steps of three-carbon compounds from glycerone-P to pyruvate form a conserved core module, which is found in almost all organisms and which sometimes contains operon structures in bacterial genomes. Gluconeogenesis is a synthesis pathway of glucose from noncarbohydrate precursors. It is essentially a reversal of glycolysis with minor variations of alternative paths.

## Glycolysis (Embden-Meyerhof pathway), glucose => pyruvate (module M00001, complete in this genome)
1. alpha-D-Glucose => alpha-D-Glucose 6-phosphate. ATP + alpha-D-Glucose <=> ADP + alpha-D-Glucose 6-phosphate (R01786, EC 2.7.1.1, 2.7.1.2). Catalysed by hexokinase: HK2 (111169081), HKDC1 (111183455), HK1 (111183456), HK3 (111169843); glucokinase: GCK (111184513). Alternatively: alpha-D-Glucose + ADP <=> alpha-D-Glucose 6-phosphate + AMP (R09085, EC 2.7.1.147). Catalysed by ADP-dependent glucokinase: ADPGK (111177800).
2. alpha-D-Glucose 6-phosphate <=> D-Fructose 6-phosphate (R13199, EC 5.3.1.9). Catalysed by glucose-6-phosphate isomerase: GPI (111180920).
3. D-Fructose 6-phosphate => D-Fructose 1,6-bisphosphate. ATP + D-Fructose 6-phosphate <=> ADP + D-Fructose 1,6-bisphosphate (R00756, EC 2.7.1.11). Catalysed by 6-phosphofructokinase 1: PFKL (111186309), PFKM (111174038), PFKP (111164750).
4. D-Fructose 1,6-bisphosphate <=> Glycerone phosphate + D-Glyceraldehyde 3-phosphate (R01068, EC 4.1.2.13). Catalysed by fructose-bisphosphate aldolase, class I: ALDOC (111185851), ALDOA (111182176), ALDOB (111188054).
5. Glycerone phosphate <=> D-Glyceraldehyde 3-phosphate. D-Glyceraldehyde 3-phosphate <=> Glycerone phosphate (R01015, EC 5.3.1.1). Catalysed by triosephosphate isomerase (TIM): TPI1 (111176697).
6. D-Glyceraldehyde 3-phosphate <=> 3-Phospho-D-glyceroyl phosphate. D-Glyceraldehyde 3-phosphate + Orthophosphate + NAD+ <=> 3-Phospho-D-glyceroyl phosphate + NADH + H+ (R01061, EC 1.2.1.12). Catalysed by glyceraldehyde 3-phosphate dehydrogenase (phosphorylating): GAPDH (111176669); glyceraldehyde-3-phosphate dehydrogenase (phosphorylating), spermatogenic: GAPDHS (111181231).
7. 3-Phospho-D-glyceroyl phosphate <=> 3-Phospho-D-glycerate. ATP + 3-Phospho-D-glycerate <=> ADP + 3-Phospho-D-glyceroyl phosphate (R01512, EC 2.7.2.3). Catalysed by phosphoglycerate kinase: PGK1 (111178275).
8. 3-Phospho-D-glycerate <=> 2-Phospho-D-glycerate. 2-Phospho-D-glycerate <=> 3-Phospho-D-glycerate (R01518, EC 5.4.2.11). Catalysed by 2,3-bisphosphoglycerate-dependent phosphoglycerate mutase: PGAM2 (111184544), PGAM1 (111172444); bisphosphoglycerate/phosphoglycerate mutase: BPGM (111178164), 111178314.
9. 2-Phospho-D-glycerate <=> Phosphoenolpyruvate. 2-Phospho-D-glycerate <=> Phosphoenolpyruvate + H2O (R00658, EC 4.2.1.11). Catalysed by enolase 1/2/3: ENO2 (111176699), ENO3 (111185951), ENO1 (111187129); enolase 4: ENO4 (111172275).
10. Phosphoenolpyruvate => Pyruvate. ATP + Pyruvate <=> ADP + Phosphoenolpyruvate (R00200, EC 2.7.1.40). Catalysed by pyruvate kinase: PKM (111177785); pyruvate kinase isozymes R/L: PKLR (111166979).

## Gluconeogenesis, oxaloacetate => fructose-6P (module M00003, complete in this genome)
1. Oxaloacetate => Phosphoenolpyruvate. GTP + Oxaloacetate <=> GDP + Phosphoenolpyruvate + CO2 (R00431, EC 4.1.1.32). Catalysed by phosphoenolpyruvate carboxykinase (GTP): PCK1 (111186712), PCK2 (111164167). Alternatively: ITP + Oxaloacetate <=> IDP + Phosphoenolpyruvate + CO2 (R00726, EC 4.1.1.32). Catalysed by phosphoenolpyruvate carboxykinase (GTP): PCK1, PCK2.
2. Phosphoenolpyruvate <=> 2-Phospho-D-glycerate. Reaction R00658 (ENO2, ENO3, ENO1, ENO4), as in step 9 of module M00001.
3. 2-Phospho-D-glycerate <=> 3-Phospho-D-glycerate. Reaction R01518 (PGAM2, PGAM1, BPGM, 111178314), as in step 8 of module M00001.
4. 3-Phospho-D-glycerate <=> 3-Phospho-D-glyceroyl phosphate. Reaction R01512 (PGK1), as in step 7 of module M00001.
5. 3-Phospho-D-glyceroyl phosphate <=> D-Glyceraldehyde 3-phosphate. Reaction R01061 (GAPDH, GAPDHS), as in step 6 of module M00001.
6. D-Glyceraldehyde 3-phosphate <=> Glycerone phosphate. Reaction R01015 (TPI1), as in step 5 of module M00001.
7. Glycerone phosphate + D-Glyceraldehyde 3-phosphate <=> D-Fructose 1,6-bisphosphate. Reaction R01068 (ALDOC, ALDOA, ALDOB), as in step 4 of module M00001.
8. D-Fructose 1,6-bisphosphate => D-Fructose 6-phosphate. D-Fructose 1,6-bisphosphate + H2O <=> D-Fructose 6-phosphate + Orthophosphate (R00762, EC 3.1.3.11). Catalysed by fructose-1,6-bisphosphatase I: FBP1 (111166806), FBP2 (111166817).

## Pyruvate oxidation, pyruvate => acetyl-CoA (module M00307, complete in this genome)
1. Pyruvate + Thiamin diphosphate => 2-(alpha-Hydroxyethyl)thiamine diphosphate. Pyruvate + Thiamin diphosphate <=> 2-(alpha-Hydroxyethyl)thiamine diphosphate + CO2 (R00014, EC 1.2.4.1). Catalysed by pyruvate dehydrogenase E1 component subunit alpha: PDHA1 (111170374), PDHA2 (111178977); pyruvate dehydrogenase E1 component subunit beta: PDHB (111174242).
2. 2-(alpha-Hydroxyethyl)thiamine diphosphate + Enzyme N6-(lipoyl)lysine <=> [Dihydrolipoyllysine-residue acetyltransferase] S-acetyldihydrolipoyllysine + Thiamin diphosphate (R03270, EC 1.2.4.1). Catalysed by pyruvate dehydrogenase E1 component subunit alpha: PDHA1, PDHA2; pyruvate dehydrogenase E1 component subunit beta: PDHB.
3. [Dihydrolipoyllysine-residue acetyltransferase] S-acetyldihydrolipoyllysine <=> Acetyl-CoA + Enzyme N6-(dihydrolipoyl)lysine. Acetyl-CoA + Enzyme N6-(dihydrolipoyl)lysine <=> CoA + [Dihydrolipoyllysine-residue acetyltransferase] S-acetyldihydrolipoyllysine (R02569, EC 2.3.1.12). Catalysed by pyruvate dehydrogenase E2 component (dihydrolipoyllysine-residue acetyltransferase): DLAT (111166856).
* Alternative to steps 1-3: Pyruvate => Acetyl-CoA. Pyruvate + CoA + NAD+ <=> Acetyl-CoA + CO2 + NADH + H+ (R00209, EC 1.2.1.104). Catalysed by pyruvate dehydrogenase E1 component subunit alpha: PDHA1, PDHA2; pyruvate dehydrogenase E1 component subunit beta: PDHB; dihydrolipoyl dehydrogenase: DLD (111184473); pyruvate dehydrogenase E2 component (dihydrolipoyllysine-residue acetyltransferase): DLAT.
4. Enzyme N6-(dihydrolipoyl)lysine <=> Enzyme N6-(lipoyl)lysine. Enzyme N6-(dihydrolipoyl)lysine + NAD+ <=> Enzyme N6-(lipoyl)lysine + NADH + H+ (R07618, EC 1.8.1.4). Catalysed by dihydrolipoyl dehydrogenase: DLD.

## Further reactions
* alpha-D-Glucose <=> beta-D-Glucose (R01602, EC 5.1.3.3). Catalysed by aldose 1-epimerase: GALM (111174865).
* beta-D-Glucose => beta-D-Glucose 6-phosphate. ATP + beta-D-Glucose <=> ADP + beta-D-Glucose 6-phosphate (R01600, EC 2.7.1.1, 2.7.1.2). Catalysed by hexokinase: HK2, HKDC1, HK1, HK3; glucokinase: GCK.
* beta-D-Glucose <=> beta-D-Glucose 6-phosphate. beta-D-Glucose + ADP <=> beta-D-Glucose 6-phosphate + AMP (R09086, EC 2.7.1.147). Catalysed by ADP-dependent glucokinase: ADPGK.
* alpha-D-Glucose 6-phosphate => alpha-D-Glucose. alpha-D-Glucose 6-phosphate + H2O <=> alpha-D-Glucose + Orthophosphate (R01788, EC 3.1.3.9). Catalysed by glucose-6-phosphatase: G6PC2 (111172957), G6PC3 (111170188), G6PC1 (111166431).
* alpha-D-Glucose 6-phosphate <=> beta-D-Glucose 6-phosphate (R02739, EC 5.3.1.9). Catalysed by glucose-6-phosphate isomerase: GPI.
* alpha-D-Glucose 6-phosphate <=> beta-D-Fructose 6-phosphate (R02740, EC 5.3.1.9). Catalysed by glucose-6-phosphate isomerase: GPI.
* 3-Phospho-D-glyceroyl phosphate <=> 2,3-Bisphospho-D-glycerate (R01662, EC 5.4.2.4). Catalysed by bisphosphoglycerate/phosphoglycerate mutase: BPGM, 111178314.
* 2,3-Bisphospho-D-glycerate <=> 3-Phospho-D-glycerate. 2,3-Bisphospho-D-glycerate + Protein histidine <=> 3-Phospho-D-glycerate + Protein N(tau)-phospho-L-histidine (R01516, EC 5.4.2.11). Catalysed by bisphosphoglycerate/phosphoglycerate mutase: BPGM, 111178314.
* 2,3-Bisphospho-D-glycerate => 2-Phospho-D-glycerate. 2,3-Bisphospho-D-glycerate + H2O <=> 2-Phospho-D-glycerate + Orthophosphate (R09532, EC 3.1.3.80). Catalysed by multiple inositol-polyphosphate phosphatase / 2,3-bisphosphoglycerate 3-phosphatase: MINPP1 (111172535).
* Acetate => Acetyl-CoA. ATP + Acetate + CoA <=> AMP + Diphosphate + Acetyl-CoA (R00235, EC 6.2.1.1). Catalysed by acetyl-CoA synthetase: ACSS2 (111184245), ACSS1 (111185034).
* Acetaldehyde <=> Acetate. Acetaldehyde + NAD+ + H2O <=> Acetate + NADH + H+ (R00710, EC 1.2.1.3). Catalysed by aldehyde dehydrogenase (NAD+): ALDH3A2 (111167692), ALDH1B1 (111188073), 111162642, ALDH2 (111162752); aldehyde dehydrogenase family 9 member A1: ALDH9A1 (111169235); aldehyde dehydrogenase family 7 member A1: ALDH7A1 (111182376).
* Acetaldehyde <=> Acetate. Acetaldehyde + NADP+ + H2O <=> Acetate + NADPH + H+ (R00711, EC 1.2.1.5). Catalysed by aldehyde dehydrogenase (NAD(P)+): ALDH3A1 (111167761), ALDH3B1 (111183652), ALDH3B2 (111183655).
* (S)-Lactate <=> Pyruvate. (S)-Lactate + NAD+ <=> Pyruvate + NADH + H+ (R00703, EC 1.1.1.27). Catalysed by L-lactate dehydrogenase: LDHB (111176835), 111167379, 111179857, 111179859.
* Ethanol <=> Acetaldehyde. Ethanol + NADP+ <=> Acetaldehyde + NADPH + H+ (R00746, EC 1.1.1.2). Catalysed by alcohol dehydrogenase (NADP+): AKR1A1 (111175752).
* Ethanol <=> Acetaldehyde. Ethanol + NAD+ <=> Acetaldehyde + NADH + H+ (R00754, EC 1.1.1.1). Catalysed by S-(hydroxymethyl)glutathione dehydrogenase / alcohol dehydrogenase: 111180532, ADH5 (111179095); alcohol dehydrogenase 1/7: ADH1C (111179094), ADH7 (111179097).
* D-Glucose 1-phosphate <=> alpha-D-Glucose 6-phosphate (R00959, EC 5.4.2.2). Catalysed by phosphoglucomutase: PGM1 (111178466); phosphoglucomutase / phosphopentomutase: PGM2 (111170717).

## Compounds on the reference map, across all species
Pyruvate; Acetyl-CoA; D-Glucose; Acetate; Oxaloacetate; Thiamin diphosphate; Phosphoenolpyruvate; Acetaldehyde; D-Fructose 6-phosphate; D-Glucose 1-phosphate; Glycerone phosphate; D-Glyceraldehyde 3-phosphate; (S)-Lactate; 3-Phospho-D-glycerate; beta-D-Glucose; 3-Phospho-D-glyceroyl phosphate; alpha-D-Glucose; D-Fructose 1,6-bisphosphate; Ethanol; 2-Phospho-D-glycerate; alpha-D-Glucose 6-phosphate; 2,3-Bisphospho-D-glycerate; beta-D-Glucose 6-phosphate; Salicin; 2-(alpha-Hydroxyethyl)thiamine diphosphate; Arbutin; Arbutin 6-phosphate; Salicin 6-phosphate; Enzyme N6-(lipoyl)lysine; Enzyme N6-(dihydrolipoyl)lysine; [Dihydrolipoyllysine-residue acetyltransferase] S-acetyldihydrolipoyllysine

## Modules complete in this genome
* Glycolysis, core module involving three-carbon compounds (M00002)
* Gluconeogenesis, oxaloacetate => fructose-6P (M00003)
* Glycolysis (Embden-Meyerhof pathway), glucose => pyruvate (M00001)
* Pyruvate oxidation, pyruvate => acetyl-CoA (M00307)

## Related pathways
* Citrate cycle (TCA cycle); Pentose phosphate pathway; Starch and sucrose metabolism; Pyruvate metabolism; Propanoate metabolism
